Regulon: Bv5_106480_gzwx targets
Species: Beta vulgaris
Database: PlantRegMap
Method: promoter scan with the factor's binding motif, no further support

Genes with the motif in their promoter (612):
Bv9_217300_hahz, Bv4_077150_kugr, Bv2_038371z490, Bv4_082771z992, Bv9_213310_eeds, Bv7_180240_zaga, Bv6_136310_dafd, Bv8_187391z2773, Bv6_127330_nwyf, Bv_002181z69, Bv2_047670_nidt, Bv7_176740_serx, Bv_042511z8730, Bv2_044580_dikw, Bv4_092600_kenz, Bv2_036140_unun, Bv8_190040_dzmo, Bv_033871z4583, Bv_013580_dteq, Bv_020691z1401, Bv8_188790_dwqn, Bv5_125170_psjo, Bv6_149110_dpky, Bv_042881z9072, Bv5_124670_zcur,
Bv_019370_krgj, Bv2_044031z592, Bv3_070190_ocqo, Bv4_078960_dgho, Bv7_166590_tyka, Bv1_008240_hgtx, Bv7_159790_ftfc, Bv_024841z2198, Bv5_107300_qsww, Bv9_218650_cczg, Bv8_181940_xsra, Bv_015091z506, Bv5_099150_wyqm, Bv_020281z1333, Bv_035571z5152, Bv3_052840_eaiz, Bv3_069920_ifis, Bv2_041150_rrtd, Bv4_089431z1133, Bv1_006770_zgoh, Bv3_050000_sanj, Bv_037321z5900, Bv7_170410_zhgp, Bv8_199400_ocmz, Bv_030031z3397,
Bv1_016800_akpr, Bv1_016350_zekp, Bv_042371z8622, Bv4_086990_pgms, Bv7_166160_hftr, Bv_036251z5463, Bv5_111410_cwyn, Bv_041641z8062, Bv_035591z5161, Bv5_106961z1381, Bv9_209730_fojo, Bv8_193460_ycgn, Bv2_037760_pfyd, Bv3_049240_tpyg, Bv3_059930_rpsg, Bv4_086040_soto, Bv2_040240_kjpn, Bv5_126420_ggit, Bv_025250_rrwy, Bv8_183550_haqk, Bv9_224600_gyit, Bv3_059700_dtto, Bv2_029890_gxek, Bv5_119950_nkzs, Bv5_111790_uejn,
Bv_021981z1625, Bv3_049230_dano, Bv8_189230_judk, Bv_038420_sgtq, Bv7_169320_jtrk, Bv2_030820_uzuf, Bv_019341z1142, Bv1_016640_jpjp, Bv9_212421z3278, Bv1_007990_hyna, Bv_036241z5461, Bv2_041211z567, Bv_014790_cidx, Bv_000950_fauw, Bv4_081650_ikgp, Bv_010080_gcft, Bv1_015800_zdzp, Bv1_014200_ohpd, Bv6_142200_hpfx, Bv_034771z4870, Bv3_063230_gryy, Bv7_177360_rasf, Bv3_069060_ftzr, Bv3_069520_qyff, Bv6_146040_jsnf,
Bv_033931z4613, Bv5_120590_ttjm, Bv9_213580_wswy, Bv_009811z299, Bv4_084060_ugiy, Bv7_177381z2628, Bv5_108560_iiou, Bv_000120_ksxt, Bv6_140770_zjoz, Bv_037841z6135, Bv_037101z5829, Bv4_074370_ygxg, Bv_017121z709, Bv_008470_mrqp, Bv1_005770_wski, Bv8_197340_zwpi, Bv_020581z1386, Bv3_070800_jzaa, Bv5_100470_nxem, Bv1_020860_sifw, Bv5_098950_yfjs, Bv3_062700_izxy, Bv5_119221z1656, Bv1_000950_twpf, Bv_028240_amfd,
Bv1_017910_wphf, Bv5_104110_jxey, Bv3_058650_sdpy, Bv4_078730_fqsx, Bv_025671z2358, Bv3_058610_idek, Bv9_214270_kzne, Bv7_161160_iofj, Bv8_189560_xhrj, Bv2_032500_ztjx, Bv6_138900_euqh, Bv5_103310_zhsy, Bv6_146410_rous, Bv_042901z9094, Bv_026381z2510, Bv7_171910_jqex, Bv1_000600_gmir, Bv_028211z2948, Bv5_124150_sffh, Bv4_081370_guih, Bv7_180110_twtm, Bv_037331z5905, Bv8_186060_sehk, Bv_024741z2174, Bv5_104861z1356,
Bv1_021200_scux, Bv_041840_fnri, Bv8_192280_wega, Bv2_043520_iauw, Bv1_016710_czng, Bv6_139380_kpta, Bv5_121140_kicm, Bv3_069100_rxsx, Bv_016961z690, Bv9_225101z3349, Bv4_079540_dnyz, Bv4_086700_andu, Bv1_013060_tjqh, Bv6_143061z1994, Bv5_122140_pzmt, Bv9_207640_ygew, Bv_012440_sroe, Bv_022261z1705, Bv_038201z6316, Bv9_224630_yqiq, Bv3_057520_qpuq, Bv7_177441z2634, Bv3_067880_htun, Bv2_039580_ddgj, Bv6_143211z2003,
Bv5_110181z1474, Bv6_149750_hpzo, Bv2_034120_qxii, Bv8_185420_eend, Bv_004580_srgo, Bv7_180101z2679, Bv6_134310_nhdz, Bv6_148380_saoc, Bv4_095750_qknz, Bv3_059920_wfuy, Bv8_195040_grnc, Bv9_220810_gzwu, Bv5_121800_sxgk, Bv5_125950_owpo, Bv6_146850_gsti, Bv3_068550_cndj, Bv8_189140_nogw, Bv_030571z3564, Bv6_141701z1937, Bv9_216281z3314, Bv2_025560_uzza, Bv_039381z6833, Bv6_156290_gykp, Bv4_095280_tguk, Bv9_224480_exmd,
Bv5_120710_izip, Bv2_040441z553, Bv1_003920_jhum, Bv4_091370_wtjc, Bv3_068770_ahcc, Bv6_148910_mfpw, Bv9_211120_sdzz, Bv4_078710_eyzf, Bv_015170_wwqc, Bv6_145210_uijh, Bv6_129520_qahu, Bv7_162990_zorj, Bv8_181570_drqn, Bv8_199161z2943, Bv6_145200_cyrw, Bv7_161260_dhwn, Bv9_207691z3128, Bv3_059330_zswh, Bv2_036160_jdwe, Bv4_090120_xupn, Bv2_031590_kmar, Bv3_052441z685, Bv1_007460_njwj, Bv5_111471z1531, Bv7_161291z2316,
Bv2_034100_uxhi, Bv4_084410_nddf, Bv5_110060_trty, Bv3_065970_kmkf, Bv6_147260_ihnw, Bv6_132430_meac, Bv_012791z397, Bv6_143741z2024, Bv3_060340_hinp, Bv5_125620_rszc, Bv3_049350_etjg, Bv6_137400_tnss, Bv6_144860_qitg, Bv1_005230_jshn, Bv6_134870_mpfw, Bv4_087570_poit, Bv9_210941z3247, Bv9_217230_adsa, Bv4_074380_qiij, Bv_019160_xjis, Bv8_185120_ngyr, Bv3_057970_xsqa, Bv_012610_zjxh, Bv_015270_fmcj, Bv2_037990_ouad,
Bv4_092950_iqjt, Bv6_143211z2004, Bv_036651z5615, Bv4_094140_wscm, Bv_031650_zumi, Bv8_192870_sxer, Bv1_021740_xgxw, Bv5_121210_powq, Bv2_029881z343, Bv8_196830_edgs, Bv9_218080_aayd, Bv5_098640_xwpa, Bv3_069020_ngiy, Bv_003020_kzox, Bv_024580_xpzi, Bv8_187051z2759, Bv1_011330_uwmf, Bv1_016700_orqr, Bv7_165160_acoj, Bv6_129240_kpax, Bv8_190960_nnjy, Bv8_188031z2814, Bv3_056350_kwci, Bv7_168551z2575, Bv_027101z2694,
Bv7_166050_krpd, Bv9_225690_jnxa, Bv3_055720_gtap, Bv2_038610_psgm, Bv4_075130_zakr, Bv3_068950_qrqs, Bv1_023000_smrx, Bv_029171z3164, Bv_036231z5439, Bv3_061750_mtgu, Bv3_051380_ucwu, Bv5_116020_qocu, Bv8_189150_usga, Bv2_046401z630, Bv_029851z3362, Bv6_136370_gyte, Bv3_060461z778, Bv_030171z3434, Bv6_151400_ufdf, Bv5_127060_wgsx, Bv_032251z4027, Bv7_160250_ctdh, Bv9_219610_udue, Bv9_221090_iirc, Bv3_064350_xomh,
Bv8_197490_itma, Bv7_159290_wfom, Bv4_074290_dmir, Bv7_163730_kdcj, Bv5_121090_zxzp, Bv_040491z7411, Bv4_082040_nnyq, Bv4_084751z1040, Bv3_056970_fpig, Bv4_085960_kxrm, Bv7_157210_ysox, Bv_020430_kisa, Bv8_194800_rhkg, Bv7_165870_diie, Bv8_190160_ecxq, Bv1_016680_ryfa, Bv_030991z3693, Bv2_046040_rwoo, Bv9_222390_ntix, Bv1_011261z76, Bv_004420_ynjn, Bv6_144291z2053, Bv2_046471z633, Bv5_098300_cwdh, Bv_011480_ohdg,
Bv8_196390_xony, Bv8_183950_pehg, Bv7_167060_xxzd, Bv9_204570_ecmt, Bv1_020250_pmhw, Bv3_053501z689, Bv3_058050_tjsy, Bv8_201750_mtxt, Bv5_125030_qdzn, Bv2_030140_keua, Bv1_009410_xxqn, Bv4_072960_qyow, Bv_032161z3989, Bv6_140040_yrit, Bv9_223260_jgfr, Bv2_026840_jycs, Bv7_177260_tufm, Bv2_043510_sqnh, Bv3_060560_joyq, Bv7_160690_rokt, Bv_015540_azqj, Bv5_097970_wkor, Bv9_204101z3024, Bv7_157200_pjjm, Bv2_029411z342,
Bv1_015020_qzgy, Bv2_030970_mpjm, Bv2_034110_ggus, Bv6_129260_fikm, Bv5_126951z1787, Bv2_032181z361, Bv7_157850_esdc, Bv3_064271z810, Bv6_139650_odmi, Bv7_168271z2570, Bv2_032091z360, Bv_024861z2203, Bv9_207200_sawp, Bv5_105350_qhmp, Bv4_082000_hhjh, Bv3_051390_sdqx, Bv_019390_rtmg, Bv2_046490_hexx, Bv4_086921z1104, Bv5_106721z1375, Bv8_187911z2804, Bv5_102450_txjr, Bv5_126100_ryfn, Bv5_126320_ofqf, Bv_038861z6612,
Bv6_154970_rzrn, Bv6_155020_ahmo, Bv7_168270_uitt, Bv5_114310_fqgf, Bv6_151800_pmkk, Bv1_017740_gzti, Bv6_137570_fhdy, Bv2_039730_pzze, Bv_035591z5162, Bv1_002010_swde, Bv6_136621z1830, Bv5_125871z1749, Bv4_072950_szuu, Bv1_010261z54, Bv9_219970_xecf, Bv8_187001z2754, Bv2_042190_rfmm, Bv_034710_ramc, Bv3_070491z927, Bv1_010420_fjux, Bv2_045390_nreu, Bv4_095950_jmpy, Bv8_186080_teto, Bv6_141880_ocnu, Bv1_000080_ayqs,
Bv4_072940_cahr, Bv4_084771z1041, Bv6_138430_ichh, Bv_023121z1863, Bv_040061z7189, Bv2_029830_czex, Bv6_145441z2100, Bv2_032570_jpwh, Bv4_086881z1097, Bv9_204260_kjtq, Bv_038731z6535, Bv5_116610_ewoo, Bv3_052830_zdiu, Bv6_134630_rqij, Bv_030391z3534, Bv4_081180_zqxf, Bv_036830_gcqy, Bv_000110_askk, Bv4_082640_uagy, Bv_002890_kwui, Bv5_110010_oaxz, Bv3_059490_iiqp, Bv4_085940_zqid, Bv_028361z2972, Bv8_189670_jukp,
Bv1_018410_oohe, Bv9_222490_kpdo, Bv7_164360_kcnm, Bv5_111540_dpoc, Bv6_147830_zjgn, Bv_041821z8174, Bv7_177080_crwf, Bv1_012240_pixh, Bv4_074550_yxcm, Bv3_051490_hzom, Bv_042711z8912, Bv2_038410_cnrz, Bv6_130430_exia, Bv7_160200_gxzo, Bv7_165680_eeog, Bv_011691z358, Bv7_172480_gqia, Bv_030911z3667, Bv9_224590_nwzi, Bv2_035180_exdm, Bv_024741z2177, Bv_031841z3917, Bv_024451z2106, Bv4_091421z1142, Bv5_106340_yyat,
Bv2_026110_ddkr, Bv_040801z7593, Bv8_189071z2858, Bv8_188720_djrz, Bv5_117750_ncem, Bv_026091z2473, Bv6_137331z1836, Bv1_019650_ipzu, Bv9_204050_pqhg, Bv7_165710_mpxy, Bv_032751z4199, Bv_018261z918, Bv5_111571z1537, Bv6_144281z2052, Bv7_157990_noks, Bv1_019400_pdsk, Bv4_078780_iktm, Bv2_029390_tqmm, Bv4_078720_ehnk, Bv4_092160_nehd, Bv7_167400_gtyj, Bv7_161151z2312, Bv8_188031z2815, Bv5_098680_akdh, Bv_007820_yzri,
Bv3_061510_ppry, Bv5_105310_jiye, Bv5_123821z1677, Bv5_118060_ttqx, Bv7_157180_ucdz, Bv2_040100_doow, Bv5_114130_gzxk, Bv3_069741z893, Bv8_183780_mqgo, Bv_042221z8543, Bv3_056200_gsfa, Bv6_148750_mhec, Bv5_098140_eogp, Bv5_099160_jcje, Bv2_038910_zrkr, Bv7_166360_krek, Bv3_058250_tnnj, Bv_017031z702, Bv6_139080_nipa, Bv5_123500_nyxm, Bv7_173310_xfth, Bv4_089100_jhnr, Bv3_061470_duuy, Bv5_099140_igtc, Bv6_147290_zrjg,
Bv7_167120_xrfi, Bv7_161151z2311, Bv4_084421z1026, Bv4_081920_juwc, Bv3_054810_nunz, Bv2_026850_aizd, Bv_005921z183, Bv6_141190_erga, Bv8_187060_csqg, Bv8_183790_adtp, Bv1_019730_ozxa, Bv5_103360_emgs, Bv8_187270_wriz, Bv3_049810_zzmi, Bv3_051020_qoig, Bv_030131z3420, Bv2_024380_cxzp, Bv4_097090_qsen, Bv6_146191z2128, Bv5_126410_cetj, Bv6_153250_jahc, Bv4_076230_xzpy, Bv7_173660_rmpw, Bv4_093090_hrge, Bv1_000320_hyix,
Bv_002150_hdxy, Bv3_060280_umsq, Bv_037401z5943, Bv8_197660_migp, Bv1_013570_rfny, Bv_007650_rpwg, Bv9_217830_zkia, Bv3_067650_ithk, Bv3_056180_nenr, Bv_017741z840, Bv8_181640_agnq, Bv_019391z1157, Bv_011710_iwop, Bv_041951z8275, Bv9_219180_pfsg, Bv5_113161z1605, Bv_019201z1097, Bv_006510_qcir, Bv1_017940_tjmp, Bv_034770_idpc, Bv_040671z7522, Bv7_180230_hhnw, Bv6_128280_riiq, Bv5_118570_hmxg, Bv6_144441z2064,
Bv6_143581z2014, Bv1_017240_tjaz, Bv5_121741z1666, Bv5_100510_ttjr, Bv1_017160_iwfe, Bv9_207520_gjxd, Bv3_067101z832, Bv_017311z751, Bv7_166881z2532, Bv9_223980_zpjn, Bv1_013080_gpry, Bv1_002840_fojr, Bv4_095660_tuto, Bv3_051360_kzro, Bv8_188121z2823, Bv_018331z936, Bv_016641z638, Bv5_101430_rxak, Bv9_223460_anmu, Bv_028330_pheo, Bv3_051560_kxif, Bv_014050_gxgw, Bv8_190180_ktgn, Bv3_058230_gouj, Bv6_136580_qmto,
Bv8_198380_ihoy, Bv_042871z9030, Bv4_086250_dzsf, Bv2_041380_ttho, Bv5_123130_dzxa, Bv4_089260_xhgu, Bv2_029670_gtkk, Bv8_188660_cozx, Bv_032951z4288, Bv_037131z5836, Bv4_081560_rjnz, Bv_017311z753, Bv5_116860_caxr, Bv7_158010_kchi, Bv8_190181z2895, Bv9_218220_kaca, Bv9_215010_ppgz, Bv6_128340_soya, Bv4_085481z1057, Bv1_001950_ekgh, Bv8_190000_ancf, Bv6_155390_eufm, Bv_028301z2965, Bv2_040760_iets, Bv_017551z798,
Bv8_189980_dfhu, Bv4_082800_thds, Bv7_172330_zcms, Bv8_182060_eqca, Bv8_187920_syei, Bv1_004970_kemp, Bv7_163691z2379, Bv6_136140_ruzh, Bv9_206470_xukw, Bv1_009540_gsrs, Bv6_130630_prrx, Bv2_039811z536
